One subsystem of AGORA2 Hafnia alvei HUMV 5920, a genome-scale metabolic model of Hafnia alvei HUMV 5920, version 2.01: 35 reactions and 38 genes.
Reactions are grouped by the subsystem they have in other AGORA2 strains.

1. 6-phospho-beta-glucosidase, EC 3.2.1.86
   Water + Salicin 6-phosphate => 2-(Hydroxymethyl)phenol + D-Glucose 6-phosphate  (cytoplasm)
   Genes: Hafnia_alvei_HUMV_5920__.RAST.CDS.1818 or Hafnia_alvei_HUMV_5920__.RAST.CDS.1692 or Hafnia_alvei_HUMV_5920__.RAST.CDS.1693

2. alpha-D-Glucose 6-phosphate ketol-isomerase, EC 5.3.1.9
   D-Glucose 6-phosphate <=> beta-D-glucose 6-phosphate  (cytoplasm)
   Genes: Hafnia_alvei_HUMV_5920__.RAST.CDS.1058

3. beta-D-Glucose 6-phosphate ketol-isomerase, EC 5.3.1.9
   beta-D-glucose 6-phosphate <=> D-Fructose 6-phosphate  (cytoplasm)
   Genes: Hafnia_alvei_HUMV_5920__.RAST.CDS.1058

4. Phosphofructokinase, EC 2.7.1.11
   ATP + D-Fructose 6-phosphate => ADP + D-Fructose 1,6-bisphosphate + proton  (cytoplasm)
   Genes: Hafnia_alvei_HUMV_5920__.RAST.CDS.3322 or Hafnia_alvei_HUMV_5920__.RAST.CDS.1266

5. Fructose-Bisphosphate Aldolase, EC 4.1.2.13
   D-Fructose 1,6-bisphosphate <=> Dihydroxyacetone phosphate + Glyceraldehyde 3-phosphate  (cytoplasm)
   Genes: Hafnia_alvei_HUMV_5920__.RAST.CDS.717 or Hafnia_alvei_HUMV_5920__.RAST.CDS.2529

6. Triose-Phosphate Isomerase, EC 5.3.1.1
   Dihydroxyacetone phosphate <=> Glyceraldehyde 3-phosphate  (cytoplasm)
   Genes: Hafnia_alvei_HUMV_5920__.RAST.CDS.1264

7. Glyceraldehyde-3-Phosphate Dehydrogenase, EC 1.2.1.12, 1.2.1.59
   Glyceraldehyde 3-phosphate + Nicotinamide adenine dinucleotide + hydrogenphosphate <=> 3-Phospho-D-glyceroyl phosphate + proton + Nicotinamide adenine dinucleotide - reduced  (cytoplasm)
   Genes: Hafnia_alvei_HUMV_5920__.RAST.CDS.3739

8. Acylphosphatase, EC 3.6.1.7
   3-Phospho-D-glyceroyl phosphate + Water => 3-Phospho-D-glycerate + proton + hydrogenphosphate  (cytoplasm)
   Genes: Hafnia_alvei_HUMV_5920__.RAST.CDS.4072

9. Phosphoglycerate Kinase, EC 2.7.2.3
   3-Phospho-D-glycerate + ATP <=> 3-Phospho-D-glyceroyl phosphate + ADP  (cytoplasm)
   Genes: Hafnia_alvei_HUMV_5920__.RAST.CDS.718

10. Phosphoglycerate Mutase, EC 5.4.2.1, 5.4.2.11, 5.4.2.12
   D-Glycerate 2-phosphate <=> 3-Phospho-D-glycerate  (cytoplasm)
   Genes: Hafnia_alvei_HUMV_5920__.RAST.CDS.2064 or Hafnia_alvei_HUMV_5920__.RAST.CDS.201 or Hafnia_alvei_HUMV_5920__.RAST.CDS.1279

11. Fructose-Bisphosphatase, EC 3.1.3.11
   D-Fructose 1,6-bisphosphate + Water => D-Fructose 6-phosphate + hydrogenphosphate  (cytoplasm)
   Genes: Hafnia_alvei_HUMV_5920__.RAST.CDS.1258 or Hafnia_alvei_HUMV_5920__.RAST.CDS.888

12. Glucose-6-Phosphate Isomerase, EC 5.3.1.9
   D-Glucose 6-phosphate <=> D-Fructose 6-phosphate  (cytoplasm)
   Genes: Hafnia_alvei_HUMV_5920__.RAST.CDS.1058

13. Phosphoglucomutase, EC 5.4.2.2, 5.4.2.5, 5.4.2.8
   D-Glucose 1-phosphate <=> D-Glucose 6-phosphate  (cytoplasm)
   Genes: Hafnia_alvei_HUMV_5920__.RAST.CDS.282

14. Salicin 6 phosphate glucohydrolase, EC 3.2.1.86
   Water + Salicin 6-phosphate => 2-(Hydroxymethyl)phenol + beta-D-glucose 6-phosphate  (cytoplasm)
   Genes: Hafnia_alvei_HUMV_5920__.RAST.CDS.1693 or Hafnia_alvei_HUMV_5920__.RAST.CDS.1692 or Hafnia_alvei_HUMV_5920__.RAST.CDS.1818

15. Arbutin 6-phosphate glucohydrolase, EC 3.2.1.86
   Arbutin 6-phosphate + Water => D-Glucose 6-phosphate + Hydroquinone  (cytoplasm)
   Genes: Hafnia_alvei_HUMV_5920__.RAST.CDS.1693 or Hafnia_alvei_HUMV_5920__.RAST.CDS.1818 or Hafnia_alvei_HUMV_5920__.RAST.CDS.1692

16. Arbutin 6-phosphate glucohydrolase, EC 3.2.1.86
   Arbutin 6-phosphate + Water => beta-D-glucose 6-phosphate + Hydroquinone  (cytoplasm)
   Genes: Hafnia_alvei_HUMV_5920__.RAST.CDS.1693 or Hafnia_alvei_HUMV_5920__.RAST.CDS.1692 or Hafnia_alvei_HUMV_5920__.RAST.CDS.1818

17. alcohol dehydrogenase (ethanol), EC 1.1.1.1, 1.1.1.71
   Ethanol + Nicotinamide adenine dinucleotide <=> Acetaldehyde + proton + Nicotinamide adenine dinucleotide - reduced  (cytoplasm)
   Genes: Hafnia_alvei_HUMV_5920__.RAST.CDS.2306 or Hafnia_alvei_HUMV_5920__.RAST.CDS.2349 or Hafnia_alvei_HUMV_5920__.RAST.CDS.3717

18. Aldehyde Dehydrogenase (Acetaldehyde, NAD), EC 1.2.1.3, 1.2.1.5
   Acetaldehyde + Water + Nicotinamide adenine dinucleotide => Acetate + 2 proton + Nicotinamide adenine dinucleotide - reduced  (cytoplasm)
   Genes: Hafnia_alvei_HUMV_5920__.RAST.CDS.1864 or Hafnia_alvei_HUMV_5920__.RAST.CDS.981

19. Acetyl Coenzyme A Synthetase, EC 6.2.1.1
   Acetate + ATP + Coenzyme A => Acetyl-CoA + AMP + Diphosphate  (cytoplasm)
   Genes: Hafnia_alvei_HUMV_5920__.RAST.CDS.1076

20. pyruvate dehydrogenase (dihydrolipoamide) reversible, EC 2.3.1.12
   S-Acetyldihydrolipoamide + Coenzyme A <=> Acetyl-CoA + dihydrolipoamide  (cytoplasm)
   Genes: Hafnia_alvei_HUMV_5920__.RAST.CDS.2190

21. pyruvate dehydrogenase (dihydrolipoamide dehydrogenase), EC 1.8.1.4
   dihydrolipoamide + Nicotinamide adenine dinucleotide => proton + lipoamide + Nicotinamide adenine dinucleotide - reduced  (cytoplasm)
   Genes: Hafnia_alvei_HUMV_5920__.RAST.CDS.1236 or Hafnia_alvei_HUMV_5920__.RAST.CDS.2191

22. Thiamin diphosphate carboxylase
   Acetaldehyde + Thiamine diphosphate <=> Hydroxy ethyl Thiamin diphosphate  (cytoplasm)
   Genes: Hafnia_alvei_HUMV_5920__.RAST.CDS.137

23. aldehyde dehydrogenase D glyceraldehyde NAD
   D-Glyceraldehyde + Water + Nicotinamide adenine dinucleotide => D-glycerate + 2 proton + Nicotinamide adenine dinucleotide - reduced  (cytoplasm)
   Genes: Hafnia_alvei_HUMV_5920__.RAST.CDS.1864 or Hafnia_alvei_HUMV_5920__.RAST.CDS.981

24. 6-phospho-beta-glucosidase, EC 3.2.1.86
   6-Phospho-beta-D-glucosyl-(1,4)-D-glucose + Water => D-Glucose 6-phosphate + D-glucose  (cytoplasm)
   Genes: Hafnia_alvei_HUMV_5920__.RAST.CDS.1693 or Hafnia_alvei_HUMV_5920__.RAST.CDS.1692 or Hafnia_alvei_HUMV_5920__.RAST.CDS.1818

25. aldose 1-epimerase (glucose), reversible, EC 5.1.3.3
   beta D-glucose <=> D-glucose  (cytoplasm)
   Genes: Hafnia_alvei_HUMV_5920__.RAST.CDS.2618

26. Hexokinase (D-Glucose:ATP), EC 2.7.1.1, 2.7.1.2
   ATP + D-glucose => ADP + D-Glucose 6-phosphate + proton  (cytoplasm)
   Genes: Hafnia_alvei_HUMV_5920__.RAST.CDS.133

27. Enolase, EC 4.2.1.11
   D-Glycerate 2-phosphate <=> Water + Phosphoenolpyruvate  (cytoplasm)
   Genes: Hafnia_alvei_HUMV_5920__.RAST.CDS.422

28. Pyruvate Kinase, EC 2.7.1.40
   ADP + proton + Phosphoenolpyruvate => ATP + Pyruvate  (cytoplasm)
   Genes: Hafnia_alvei_HUMV_5920__.RAST.CDS.3786 or Hafnia_alvei_HUMV_5920__.RAST.CDS.3664

29. L-Lactate Dehydrogenase, EC 1.1.1.27
   L-lactate + Nicotinamide adenine dinucleotide <=> proton + Nicotinamide adenine dinucleotide - reduced + Pyruvate  (cytoplasm)
   Genes: Hafnia_alvei_HUMV_5920__.RAST.CDS.384

30. phosphoenolpyruvate synthase, EC 2.7.9.2
   ATP + Water + Pyruvate => AMP + 2 proton + Phosphoenolpyruvate + hydrogenphosphate  (cytoplasm)
   Genes: Hafnia_alvei_HUMV_5920__.RAST.CDS.3580

31. fructose-1-phosphate kinase, EC 2.7.1.56
   ATP + D-Fructose 1-phosphate => ADP + D-Fructose 1,6-bisphosphate + proton  (cytoplasm)
   Genes: Hafnia_alvei_HUMV_5920__.RAST.CDS.2892 and unknown gene

32. Glucose-1-phosphatase, irreversible
   D-Glucose 1-phosphate + Water => D-glucose + hydrogenphosphate  (cytoplasm)
   Genes: Hafnia_alvei_HUMV_5920__.RAST.CDS.1815

33. glucose-1-phosphate adenylyltransferase, EC 2.7.7.27
   ATP + D-Glucose 1-phosphate + proton => ADP alpha-D-glucoside(2-) + Diphosphate  (cytoplasm)
   Genes: Hafnia_alvei_HUMV_5920__.RAST.CDS.1638 and unknown gene

34. ATPD-glucose 6-phosphotransferase, EC 2.7.1.1
   ATP + beta D-glucose => ADP + beta-D-glucose 6-phosphate + proton  (cytoplasm)
   Genes: Hafnia_alvei_HUMV_5920__.RAST.CDS.133

35. Phosphofructokinase, EC 2.7.1.11
   ATP + D-Tagatose 6-phosphate => ADP + proton + D-Tagatose 1,6-biphosphate  (cytoplasm)
   Genes: (unknown gene and Hafnia_alvei_HUMV_5920__.RAST.CDS.2892) or Hafnia_alvei_HUMV_5920__.RAST.CDS.1266

Subsystem: Glycolysis/gluconeogenesis